Protein homeostasis > ubiquitin-proteasome system > N-degron pathways
Marchantia polymorpha, MapMan bin assignment (MapMan store resource 538)

Identifier: 19.2.1
Parent bin: Protein homeostasis > ubiquitin-proteasome system
Child terms with annotated genes: Protein homeostasis > ubiquitin-proteasome system > N-degron pathways > Ac/N-degron pathway (3); Protein homeostasis > ubiquitin-proteasome system > N-degron pathways > Arg/N-degron pathway (6); Protein homeostasis > ubiquitin-proteasome system > N-degron pathways > Pro/N-degron pathway (12)

Protein homeostasis > ubiquitin-proteasome system > N-degron pathways > Ac/N-degron pathway (3):
mapoly0008s0153 mapoly0002s0227 mapoly0082s0015

Protein homeostasis > ubiquitin-proteasome system > N-degron pathways > Arg/N-degron pathway (6):
mapoly0062s0037, mapoly0067s0057, mapoly0087s0073, mapoly0070s0038, mapoly0123s0014, mapoly0028s0055

Protein homeostasis > ubiquitin-proteasome system > N-degron pathways > Pro/N-degron pathway (12):
- mapoly0002s0237
- mapoly0005s0175
- mapoly0028s0043
- mapoly0028s0083
- mapoly0038s0068
- mapoly0050s0129
- mapoly0056s0045
- mapoly0093s0006
- mapoly0143s0037
- mapoly0151s0035
- mapoly0161s0018
- mapoly0179s0020
